TRNA-queuosine biosynthesis in Mariprofundus aestuarium

Class: tRNA modification. Proteins placed by automatic annotation (unreviewed entries).

Member: preQ1 synthase (EC 1.7.1.13). Genes: queF (Ga0123461_0543, A0A2K8KVW4)
  7-aminomethyl-7-carbaguanine + 2 NADP(+) = 7-cyano-7-carbaguanine + 2 NADPH + 3 H(+) [RHEA:13409]
Member: tRNA-guanosine(34) preQ1 transglycosylase (EC 2.4.2.29). Genes: tgt (Ga0123461_1586, A0A2K8L1A6)
  7-aminomethyl-7-carbaguanine + guanosine(34) in tRNA = 7-aminomethyl-7-carbaguanosine(34) in tRNA + guanine [RHEA:24104]
Member: S-adenosylmethionine:tRNA ribosyltransferase-isomerase (EC 2.4.99.17). Genes: queA (Ga0123461_0763, A0A2K8KWE7)
  7-aminomethyl-7-carbaguanosine(34) in tRNA + S-adenosyl-L-methionine = epoxyqueuosine(34) in tRNA + adenine + L-methionine + 2 H(+) [RHEA:32155]
